Pathway: Base excision repair - Pseudoliparis swirei (Mariana hadal snailfish)
KEGG pathway pswi03410
Organism: Pseudoliparis swirei (Mariana hadal snailfish) (Eukaryotes > Animals > Fishes > other Teleostei)
Projected from a reference pathway through KEGG orthologs, so not all of it need apply to this organism.
Class: Genetic Information Processing > Replication and repair

[Genes]
* pole (130196651): DNA polymerase epsilon catalytic subunit A isoform X1 [K02324; EC 2.7.7.7]
* pole2 (130201007): DNA polymerase epsilon subunit 2 [K02325; EC 2.7.7.7]
* pole3 (130192518): DNA polymerase epsilon subunit 3 isoform X1 [K02326; EC 2.7.7.7]
* pold1 (130188502): DNA polymerase delta catalytic subunit [K02327; EC 2.7.7.7]
* pold2 (130196511): DNA polymerase delta subunit 2 [K02328]
* polb (130197000): DNA polymerase beta [K02330; EC 2.7.7.7, 4.2.99.-]
* polg (130195247): DNA polymerase subunit gamma-1 isoform X1 [K02332; EC 2.7.7.7]
* polg2 (130190084): DNA polymerase gamma 2 [K02333]
* pold3 (130198227): DNA polymerase delta subunit 3 [K03504]
* pold4 (130189469): DNA polymerase delta subunit 4 isoform X1 [K03505]
* pole4 (130194019): DNA polymerase epsilon subunit 4 [K03506; EC 2.7.7.7]
* poll (130190070): DNA polymerase lambda [K03512; EC 2.7.7.7, 4.2.99.-]
* mutyh (130193675): adenine DNA glycosylase isoform X1 [K03575; EC 3.2.2.31]
* unga (130197420): uracil DNA glycosylase a [K03648; EC 3.2.2.27]
* mpg (130189292): DNA-3-methyladenine glycosylase [K03652; EC 3.2.2.21]
* ogg1 (130199896): N-glycosylase/DNA lyase [K03660; EC 3.2.2.-, 4.2.99.18]
* zgc:110269 (130197810): probable flap endonuclease 1 homolog [K04799; EC 3.1.-.-]
* fen1 (130206171): flap endonuclease 1 [K04799; EC 3.1.-.-]
* pcna (130196459): proliferating cell nuclear antigen [K04802]
* 130203669: poly(ADP-ribose) glycohydrolase [K07759; EC 3.2.1.143]
* pargl (130205155): poly(ADP-ribose) glycohydrolase [K07759; EC 3.2.1.143]
* parga (130206989): poly(ADP-ribose) glycohydrolase [K07759; EC 3.2.1.143]
* pnkp (130210389): bifunctional polynucleotide phosphatase/kinase [K08073; EC 3.1.3.32, 2.7.1.78]
* neil1 (130195386): endonuclease 8-like 1 isoform X1 [K10567; EC 3.2.2.-, 4.2.99.18]
* neil3 (130209328): LOW QUALITY PROTEIN: endonuclease 8-like 3 [K10569; EC 3.2.2.-, 4.2.99.18]
* lig1 (130190985): DNA ligase 1 isoform X1 [K10747; EC 6.5.1.1, 6.5.1.6, 6.5.1.7]
* rfc1 (130190208): replication factor C subunit 1 [K10754]
* rfc4 (130194277): replication factor C subunit 4 [K10755]
* rfc2 (130199877): replication factor C subunit 2 [K10755]
* rfc5 (130196417): replication factor C subunit 5 [K10756]
* rfc3 (130210393): replication factor C subunit 3 [K10756]
* apex1 (130200693): DNA-(apurinic or apyrimidinic site) endonuclease [K10771; EC 3.1.11.2]
* nthl1 (130190569): endonuclease III-like protein 1 isoform X1 [K10773; EC 3.2.2.-, 4.2.99.18]
* lig3 (130210983): DNA ligase 3 [K10776; EC 6.5.1.1]
* parp2 (130197740): poly [ADP-ribose] polymerase 2 [K10798, K28005; EC 2.4.2.-, 2.4.2.30]
* parp4 (130206393): protein mono-ADP-ribosyltransferase PARP4 isoform X1 [K10798; EC 2.4.2.-]
* parp3 (130208627): protein mono-ADP-ribosyltransferase PARP3 [K10798; EC 2.4.2.-]
* smug1 (130207994): single-strand selective monofunctional uracil DNA glycosylase [K10800; EC 3.2.2.-]
* mbd4 (130198996): methyl-CpG-binding domain protein 4 [K10801; EC 3.2.2.-]
* hmgb1a (130191914): high mobility group protein B1a [K10802]
* hmgb1b (130210861): high mobility group protein B1b [K10802]
* xrcc1 (130213105): DNA-repair protein XRCC1 [K10803]
* tdp1 (130193148): tyrosyl-DNA phosphodiesterase 1 [K10862; EC 3.1.4.-]
* aptx (130189818): aprataxin isoform X1 [K10863; EC 3.6.1.70, 3.6.1.71, 3.6.1.72]
* adprs (130201017): ADP-ribosylhydrolase ARH3 [K11687; EC 3.2.1.143]
* tdg.2 (130195233): G/T mismatch-specific thymine DNA glycosylase isoform X1 [K20813; EC 3.2.2.29]
* tdg.1 (130195474): thymine DNA glycosylase, tandem duplicate 1 isoform X1 [K20813; EC 3.2.2.29]
* parp1 (130202455): poly [ADP-ribose] polymerase 1 [K24070; EC 2.4.2.30]
